5-phospho-alpha-D-ribose 1-diphosphate biosynthesis in Phocoena sinus

Class: Metabolic intermediate biosynthesis. Proteins placed by automatic annotation (unreviewed entries).

Sub-pathway: 5-phospho-alpha-D-ribose 1-diphosphate from D-ribose 5-phosphate (route I)
Step 1 of 1: ribose-phosphate diphosphokinase (EC 2.7.6.1). Genes: PRPS2 (A0A8C9CH37)
  D-ribose 5-phosphate + ATP = 5-phospho-alpha-D-ribose 1-diphosphate + AMP + H(+) [RHEA:15609]

Not placed at a step:
Other members. Genes: PRPS1 (A0A8C9CJ01)
